Archaeosine-tRNA biosynthesis in Candidatus Methanohalarchaeum thermophilum

Class: tRNA modification. Proteins placed by automatic annotation (unreviewed entries).

Member: tRNA-guanine(15) transglycosylase (EC 2.4.2.48). Genes: tgtA (BTN85_0649, A0A1Q6DUY0)
  guanosine(15) in tRNA + 7-cyano-7-carbaguanine = 7-cyano-7-carbaguanosine(15) in tRNA + guanine [RHEA:43164]
Other members. Genes: BTN85_0653 (A0A1Q6DUZ7)
